One subsystem of EMBL GEMs Salinicola socius SMB35, a genome-scale metabolic model of Salinicola socius SMB35: 3 reactions and 3 genes.
The model file names no subsystems; reactions are grouped by the subsystem or pathway that their identifiers have in BiGG, VMH, KEGG or MetaCyc, so a group may be only a fragment of its pathway.

1. Pyruvate carboxylase, EC 6.4.1.1
   ATP + Bicarbonate + Pyruvate => ADP + H+ + Oxaloacetate + Phosphate  (cytosol)
   Genes: WP_075570673.1

2. Pyruvate dehydrogenase (dihydrolipoamide dehydrogenase) reversible, EC 1.8.1.4
   NAD+ + Dihydrolipoamide => H+ + NADH + Lipoamide  (cytosol)
   Genes: WP_075569929.1

3. Oxoglutarate dehydrogenase (lipoamide), EC 1.2.4.2
   2-Oxoglutarate + H+ + Lipoamide <=> CO2 + S Succinyldihydrolipoamide  (cytosol)
   Genes: WP_075569931.1

Subsystem: TCA cycle